A KEGG organism pathway
Organism: Paenibacillus lentus (Prokaryotes > Bacteria > Bacilli > Paenibacillus)
Genes are placed on KEGG's reference pathway by orthology. The organism may not use every step.

Reactions:
* L-Glutamate => L-Glutamyl 5-phosphate. ATP + L-Glutamate <=> ADP + L-Glutamyl 5-phosphate (R00239, EC 2.7.2.11). Catalysed by glutamate 5-kinase: EIM92_14640.
* L-Glutamyl 5-phosphate => L-Glutamate 5-semialdehyde. L-Glutamate 5-semialdehyde + Orthophosphate + NADP+ <=> L-Glutamyl 5-phosphate + NADPH + H+ (R03313, EC 1.2.1.41). Catalysed by glutamate-5-semialdehyde dehydrogenase: EIM92_14635.

This pathway is Carbapenem biosynthesis - Paenibacillus lentus.
KEGG pathway plen00332
Class: Metabolism > Biosynthesis of other secondary metabolites
